Dimethylallyl diphosphate biosynthesis in Undibacterium pigrum

Class: Isoprenoid biosynthesis. Proteins placed by automatic annotation (unreviewed entries).

Sub-pathway: dimethylallyl diphosphate from (2E)-4-hydroxy-3-methylbutenyl diphosphate
Step 1 of 1: 4-hydroxy-3-methylbut-2-enyl diphosphate reductase (EC 1.17.7.4). Genes: ispH (DFR42_11314, A0A318ITK6)
  isopentenyl diphosphate + 2 oxidized [2Fe-2S]-[ferredoxin] + H2O = (2E)-4-hydroxy-3-methylbut-2-enyl diphosphate + 2 reduced [2Fe-2S]-[ferredoxin] + 2 H(+) [RHEA:24488]
  dimethylallyl diphosphate + 2 oxidized [2Fe-2S]-[ferredoxin] + H2O = (2E)-4-hydroxy-3-methylbut-2-enyl diphosphate + 2 reduced [2Fe-2S]-[ferredoxin] + 2 H(+) [RHEA:24825]
